DTDP-L-rhamnose biosynthesis in Mizugakiibacter sediminis

Class: Carbohydrate biosynthesis. Proteins placed by automatic annotation (unreviewed entries).

Member: dTDP-4-dehydrorhamnose 3,5-epimerase (EC 5.1.3.13). Genes: MBSD_n0305 (A0A0K8QKK3)
  dTDP-4-dehydro-6-deoxy-alpha-D-glucose = dTDP-4-dehydro-beta-L-rhamnose [RHEA:16969]
Member: dTDP-4-dehydrorhamnose reductase (EC 1.1.1.133). Genes: MBSD_n0304 (A0A0K8QJY2)
  dTDP-beta-L-rhamnose + NADP(+) = dTDP-4-dehydro-beta-L-rhamnose + NADPH + H(+) [RHEA:21796]
